Organism: Clavibacter lycopersici. Proteins placed by automatic annotation (unreviewed entries).

Member: thymidylate synthase (FAD) (EC 2.1.1.148). Genes: thyX (DZG00_06715, A0A399T9U0)
  dUMP + (6R)-5,10-methylene-5,6,7,8-tetrahydrofolate + NADPH + H(+) = dTMP + (6S)-5,6,7,8-tetrahydrofolate + NADP(+) [RHEA:29043]

Pathway: dTTP biosynthesis (pyrimidine metabolism) in Clavibacter lycopersici.
